NAD metabolism in Parabacteroides distasonis ERR2221168
Subsystem of AGORA2 Parabacteroides distasonis ERR2221168, a genome-scale metabolic model of Parabacteroides distasonis ERR2221168, version 2.01. It holds 15 reactions and 11 genes.
Reactions are grouped by the subsystem they have in other AGORA2 strains.

- L-aspartate + H2O + O2 => Hydrogen peroxide + Ammonium + Oxaloacetate in the cytoplasm. L-aspartate oxidase (EC 1.4.3.16), encoded by ERR2221168.contigs.RAST.CDS.3633.
- L-aspartate + Fumarate => H+ + Iminoaspartate + Succinate in the cytoplasm. L-aspartate oxidase (EC 1.4.3.16), no gene assigned.
- Dihydroxyacetone phosphate + Iminoaspartate => 2 H2O + phosphate + quinolinate(2-) in the cytoplasm. quinolinate synthase (EC 4.1.99.-), encoded by ERR2221168.contigs.RAST.CDS.3612.
- 2 H+ + 5-Phospho-alpha-D-ribose 1-diphosphate + quinolinate(2-) => CO2 + Nicotinate D-ribonucleotide + Diphosphate in the cytoplasm. Nicotinate-Nucleotide Diphosphorylase (Carboxylating) (EC 2.4.2.19), encoded by ERR2221168.contigs.RAST.CDS.3284.
- ATP + H+ + Nicotinate D-ribonucleotide => Deamino-NAD+ + Diphosphate in the cytoplasm. Nicotinate-Nucleotide Adenylyltransferase (EC 2.7.7.1, 2.7.7.18), encoded by ERR2221168.contigs.RAST.CDS.779.
- ATP + Deamino-NAD+ + Ammonium => AMP + H+ + NAD+ + Diphosphate in the cytoplasm. NAD synthase (nh3) (EC 6.3.1.5, 6.3.5.1), encoded by ERR2221168.contigs.RAST.CDS.2292.
- ATP + Deamino-NAD+ + L-glutamine + H2O => AMP + L-glutamate + H+ + NAD+ + Diphosphate in the cytoplasm. NAD Synthase (Glutamine-Hydrolysing) (EC 6.3.5.1), encoded by ERR2221168.contigs.RAST.CDS.2292.
- 5,6-Dimethylbenzimidazole + Nicotinate D-ribonucleotide => N1-(5-Phospho-alpha-D-ribosyl)-5,6-dimethylbenzimidazole + H+ + Nicotinate in the cytoplasm. Nicotinate-nucleotide dimethylbenzimidazole phosphoribosyltransferase (EC 2.4.2.21), encoded by ERR2221168.contigs.RAST.CDS.2340.
- H+ + Nicotinate + 5-Phospho-alpha-D-ribose 1-diphosphate => Nicotinate D-ribonucleotide + Diphosphate in the cytoplasm. NAPRTase (EC 2.4.2.11), no gene assigned.
- H2O + Nicotinate D-ribonucleotide => Nicotinate D-ribonucleoside + phosphate in the cytoplasm. Nicotinate D-Ribonucleotide Phosphohydrolase (EC 3.1.3.-, 3.1.3.5), encoded by ERR2221168.contigs.RAST.CDS.364 or ERR2221168.contigs.RAST.CDS.1329.
- H+ + Nicotinate + alpha-D-Ribose 1-phosphate <=> Nicotinate D-ribonucleoside + phosphate in the cytoplasm. nucleotide phosphatase (EC 2.4.2.1), encoded by ERR2221168.contigs.RAST.CDS.3253 or ERR2221168.contigs.RAST.CDS.4079.
- L-aspartate + O2 => Hydrogen peroxide + H+ + Iminoaspartate in the cytoplasm. L-aspartate oxidase (EC 1.4.3.16), encoded by ERR2221168.contigs.RAST.CDS.3633.
- ATP + NAD+ => ADP + H+ + NADP+ in the cytoplasm. NAD Kinase (EC 2.7.1.23), encoded by ERR2221168.contigs.RAST.CDS.2149.
- dTTP + NAD+ => dTDP + H+ + NADP+ in the cytoplasm. NAD kinase (dTTP) (EC 2.7.1.23), encoded by ERR2221168.contigs.RAST.CDS.2149.
- phosphate + N-Ribosylnicotinamide <=> H+ + Nicotinamide + alpha-D-Ribose 1-phosphate in the cytoplasm. Purine-Nucleoside Phosphorylase (EC 2.4.2.-, 2.4.2.1), encoded by ERR2221168.contigs.RAST.CDS.3253 or ERR2221168.contigs.RAST.CDS.4079.

Genes: ERR2221168.contigs.RAST.CDS.3633, ERR2221168.contigs.RAST.CDS.2149, ERR2221168.contigs.RAST.CDS.2292, ERR2221168.contigs.RAST.CDS.779, ERR2221168.contigs.RAST.CDS.2340, ERR2221168.contigs.RAST.CDS.3284, ERR2221168.contigs.RAST.CDS.3253, ERR2221168.contigs.RAST.CDS.4079, ERR2221168.contigs.RAST.CDS.364, ERR2221168.contigs.RAST.CDS.1329, ERR2221168.contigs.RAST.CDS.3612